Pimeloyl-CoA biosynthesis in Phorcysia thermohydrogeniphila

Class: Metabolic intermediate metabolism. Proteins placed by automatic annotation (unreviewed entries).

Sub-pathway: pimeloyl-CoA from pimelate
Step 1 of 1: 6-carboxyhexanoate--CoA ligase (EC 6.2.1.14). Genes: bioW (CLV27_0004, A0A4R1GGW5)
  heptanedioate + ATP + CoA = 6-carboxyhexanoyl-CoA + AMP + diphosphate [RHEA:14781]
